Mycolic acid biosynthesis - Ralstonia syzygii subsp. celebesensis
KEGG pathway rsg00074
Organism: Ralstonia syzygii subsp. celebesensis (Prokaryotes > Bacteria > Betaproteobacteria > Ralstonia)
Genes are placed on KEGG's reference pathway by orthology. The organism may not use every step.
Only part of this genome's gene assignments is listed here.
Class: Metabolism > Lipid metabolism

Mycolic acids are alpha-alkyl, beta-hydroxy long-chain fatty acids, which are essential components of the cell walls of mycobacteria and related bacteria such as Nocardia and Rhodococcus. The structures of mycolic acids are composed of a meromycolic chain and an alpha-branch. Functional groups and carbon chain lengths vary depending on the genus, species and strain levels of bacteria. Corynebacteria also synthesize mycolic acids, called corynomycolic acids, which are shorter and less modified than mycobacterial mycolic acids. In mycobacteria, the biosynthetic pathway starts with de novo synthesis and elongation of fatty acids by FAS I and FAS II, respectively. FAS II products undergo further elongation, desaturation and modification to produce meromycolic acids, while carboxylation of very-long-chain acyl-CoA further elongated by FAS I yields carboxyacyl-CoA (alpha-branch). Mycolic beta-ketoester formed by condensation of the activated meromycolic chain and the carboxylated acyl chain, upon reduction, leads to the mature mycolate, TMM (trehalose monomycolate). Mycolyltransferase (Ag85) then catalyzes the transfer of a mycolate from TMM to the cell wall arabinogalactan and to other TMMs to form mAGP and TDM (trehalose dimycolate), respectively.

## Reactions
- Malonyl-CoA + Acyl-carrier protein => Malonyl-[acyl-carrier protein]. Malonyl-CoA + Acyl-carrier protein <=> CoA + Malonyl-[acyl-carrier protein] (R01626, EC 2.3.1.39). Catalysed by [acyl-carrier-protein] S-malonyltransferase: fabD (JK151_19350).
- Apo-[acyl-carrier protein] => Acyl-carrier protein. CoA + Apo-[acyl-carrier protein] <=> Adenosine 3',5'-bisphosphate + Acyl-carrier protein (R01625, EC 2.7.8.7). Catalysed by holo-[acyl-carrier protein] synthase: JK151_19265.
